Propanoate degradation in Streptomyces alboniger

Class: Organic acid metabolism. Proteins placed by automatic annotation (unreviewed entries).

Member: aconitate hydratase (EC 4.2.1.3). Genes: acnA (CP975_27845, A0A5J6HNQ8)
  citrate = D-threo-isocitrate [RHEA:10336]
Member: 3-isopropylmalate dehydratase (EC 4.2.1.33). Genes: leuC (CP975_25620, A0A5J6HQ33)
  (2R,3S)-3-isopropylmalate = (2S)-2-isopropylmalate [RHEA:32287]
